One subsystem of EMBL GEMs Pandoraea thiooxydans ATSB16, a genome-scale metabolic model of Pandoraea thiooxydans ATSB16: 8 reactions and 8 genes.
The model file names no subsystems; reactions are grouped by the subsystem or pathway that their identifiers have in BiGG, VMH, KEGG or MetaCyc, so a group may be only a fragment of its pathway.

- FADH2 + O2 + 4-Hydroxyphenylacetate -> FAD + H2O + 3-4-Dihydroxyphenylacetate in the cytosol. 4 hydroxyphenylacetate 3 monooxygenase FADH2 (EC 1.14.14.9), encoded by WP_047214055.1.
- O2 + 3-4-Dihydroxyphenylacetate -> H+ + 2-Hydroxy-5-carboxymethylmuconate-Semialdehyde in the cytosol. 3 4 dihydroxyphenylacetate 2 3 dioxygenase (EC 1.13.11.15), encoded by WP_047213788.1.
- H2O + NAD+ + 2-Hydroxy-5-carboxymethylmuconate-Semialdehyde -> 2 H+ + NADH + 5-Carboxymethyl-2-hydroxymuconate in the cytosol. 4 carboxy 2 hydroxymuconate 6 semialdehyde dehydrogenase (EC 1.2.1.60), encoded by WP_047213787.1.
- 5-Carboxymethyl-2-hydroxymuconate -> 5-Carboxy-2-oxohept-3-enedioate in the cytosol. 5 carboxymethyl 2 hydroxymuconate delta isomerase (EC 5.3.3.10), encoded by WP_047213789.1.
- H+ + 5-Carboxy-2-oxohept-3-enedioate -> CO2 + 2-Hydroxyhepta-2-4-dienedioate in the cytosol. 5 carboxy 2 oxohept 3 enedioate decarboxylation, encoded by WP_047213785.1.
- H2O + 2-Hydroxyhepta-2-4-dienedioate -> 4-Hydroxy-2-ketopimelate in the cytosol. 2hh24dd hydratase, encoded by WP_047213790.1.
- 4-Hydroxy-2-ketopimelate -> Pyruvate + Succinic semialdehyde in the cytosol. 4h2kpi Lyase (EC 4.1.2.52), encoded by WP_047213791.1.
- H+ + NADH + O2 + 4-Hydroxyphenylacetate -> H2O + NAD+ + 3-4-Dihydroxyphenylacetate in the cytosol. 4 hydroxyphenylacetate 3 monooxygenase nadh (EC 1.14.14.9), encoded by WP_047213151.1 or WP_047214055.1.

Subsystem: 4 hydroxyphenylacetate catabolism